XMP biosynthesis via salvage pathway in Bacillus swezeyi

Class: Purine metabolism. Proteins placed by automatic annotation (unreviewed entries).

Sub-pathway: XMP from xanthine
Step 1 of 1: xanthine phosphoribosyltransferase (EC 2.4.2.22). Genes: xpt (BW143_22135, A0A1R1Q770)
  XMP + diphosphate = xanthine + 5-phospho-alpha-D-ribose 1-diphosphate [RHEA:10800]
